Pathway: Nucleotide excision repair - Vagococcus fluvialis
KEGG pathway vfv03420
Organism: Vagococcus fluvialis (Prokaryotes > Bacteria > Bacilli > Vagococcus)
Derived from the reference map by orthology, which does not show that the pathway is active here.
Class: Genetic Information Processing > Replication and repair

[Genes]
- mfd (K5K99_03140): transcription-repair coupling factor [K03723; EC 5.6.2.4]
- uvrA (K5K99_12565): excinuclease ABC subunit UvrA [K03701]
- uvrB (K5K99_12570): excinuclease ABC subunit UvrB [K03702]
- uvrC (K5K99_04690): excinuclease ABC subunit UvrC [K03703]
- K5K99_04345: AAA family ATPase [K03657; EC 5.6.2.4]
- pcrA (K5K99_08805): DNA helicase PcrA [K03657; EC 5.6.2.4]
- polA (K5K99_09075): DNA polymerase I [K02335; EC 2.7.7.7]
- ligA (K5K99_08810): NAD-dependent DNA ligase LigA [K01972; EC 6.5.1.2]
